L-isoleucine biosynthesis in Streptomyces stelliscabiei

Class: Amino-acid biosynthesis. Proteins placed by automatic annotation (unreviewed entries).

Sub-pathway: 2-oxobutanoate from pyruvate
Step 1 of 3: (R)-citramalate synthase (EC 2.3.3.21). Genes: H4687_006598 (A0A8I0TU77)
  pyruvate + acetyl-CoA + H2O = (3R)-citramalate + CoA + H(+) [RHEA:19045]

Sub-pathway: L-isoleucine from 2-oxobutanoate
Step 1 of 4: acetolactate synthase (EC 2.2.1.6). Genes: H4687_006580 (A0A8I0PD49), H4687_006579 (A0A8I0PDL3)
  2 pyruvate + H(+) = (2S)-2-acetolactate + CO2 [RHEA:25249]
Step 2 of 4: ketol-acid reductoisomerase (NADP(+)) (EC 1.1.1.86); ketol-acid reductoisomerase [NAD(P)(+)] (EC 1.1.1.383). Genes: ilvC (H4687_006581, A0A8I0PAN9)
  (2R)-2,3-dihydroxy-3-methylbutanoate + NADP(+) = (2S)-2-acetolactate + NADPH + H(+) [RHEA:22068]
  (2R,3R)-2,3-dihydroxy-3-methylpentanoate + NADP(+) = (S)-2-ethyl-2-hydroxy-3-oxobutanoate + NADPH + H(+) [RHEA:13493]
Step 3 of 4: dihydroxy-acid dehydratase (EC 4.2.1.9). Genes: ilvD (H4687_005314, A0A8I0P6H1)
  (2R,3R)-2,3-dihydroxy-3-methylpentanoate = (S)-3-methyl-2-oxopentanoate + H2O [RHEA:27694]
  (2R)-2,3-dihydroxy-3-methylbutanoate = 3-methyl-2-oxobutanoate + H2O [RHEA:24809]
Step 4 of 4: branched-chain-amino-acid transaminase (EC 2.6.1.42). Genes: H4687_006591 (A0A8I0PAA0)
  L-valine + 2-oxoglutarate = 3-methyl-2-oxobutanoate + L-glutamate [RHEA:24813]
  L-leucine + 2-oxoglutarate = 4-methyl-2-oxopentanoate + L-glutamate [RHEA:18321]
  L-isoleucine + 2-oxoglutarate = (S)-3-methyl-2-oxopentanoate + L-glutamate [RHEA:24801]
